Organism: Aliikangiella coralliicola. Proteins placed by automatic annotation (unreviewed entries).

Sub-pathway: L-serine from 3-phospho-D-glycerate
Step 1 of 3: phosphoglycerate dehydrogenase (EC 1.1.1.95); 2-oxoglutarate reductase (EC 1.1.1.399). Genes: serA (FLL46_04890, A0A545UHI4)
  (2R)-3-phosphoglycerate + NAD(+) = 3-phosphooxypyruvate + NADH + H(+) [RHEA:12641]
  (R)-2-hydroxyglutarate + NAD(+) = 2-oxoglutarate + NADH + H(+) [RHEA:49612]
Step 2 of 3: phosphoserine transaminase (EC 2.6.1.52). Genes: serC (FLL46_23115, A0A545U4V7)
  O-phospho-L-serine + 2-oxoglutarate = 3-phosphooxypyruvate + L-glutamate [RHEA:14329]
  4-(phosphooxy)-L-threonine + 2-oxoglutarate = (R)-3-hydroxy-2-oxo-4-phosphooxybutanoate + L-glutamate [RHEA:16573]
Step 3 of 3: phosphoserine phosphatase (EC 3.1.3.3). Genes: serB (FLL46_14310, A0A545UBY6)
  O-phospho-D-serine + H2O = D-serine + phosphate [RHEA:24873]
  O-phospho-L-serine + H2O = L-serine + phosphate [RHEA:21208]

Pathway: L-serine biosynthesis (amino-acid biosynthesis) in Aliikangiella coralliicola.
